Organism: Marinobacterium iners DSM 11526. Proteins placed by automatic annotation (unreviewed entries).

Member: cysteine desulfurase (EC 2.8.1.7). Genes: iscS (SAMN02745729_12016, A0A1H4GTJ7)
  (sulfur carrier)-H + L-cysteine = (sulfur carrier)-SH + L-alanine [RHEA:43892]

Pathway: iron-sulfur cluster biosynthesis (cofactor biosynthesis) in Marinobacterium iners DSM 11526.
